Organism: Ethanoligenens harbinense YUAN-3, genome GCF_000178115.2 (Clostridia); 2 of 6 orthologous groups of one pathway present.

- PckG, Phosphoenolpyruvate carboxykinase, GTP-dependent (COG1274; EC 4.1.1.32): ETHHA_RS16220 (WP_278244168.1, 120 aa)
- FbpC, Fructose-1,6-bisphosphatase (COG3855; EC 3.1.3.11): ETHHA_RS09860 (WP_013485832.1, 632 aa)
Not found in this genome: PpsA (COG0574), PckA (COG1866), Fbp (COG0158), SuhB (COG0483)

Pathway or system: Gluconeogenesis.
